One subsystem of 1870987.3 (emmamglass/ProbioticsAndWomensHealth), a genome-scale metabolic model of Collinsella vaginalis: 12 reactions and 9 genes.
The model file names no subsystems; reactions are grouped by the subsystem or pathway that their identifiers have in BiGG, VMH, KEGG or MetaCyc, so a group may be only a fragment of its pathway.
Gene identifiers with a prefix, such as cgo:Corgl_1730, appear to be sequence matches in KEGG and can belong to other species.

1. ATP:pantothenate 4'-phosphotransferase, EC 2.7.1.33, 2.7.1.34
   Pantetheine + ATP <=> Phosphopantetheine + ADP + H+  (cytosol)
   Genes: cgo:Corgl_1730 or ols:Olsu_1504

2. Dephospho-CoA nucleotidohydrolase, EC 3.6.1.9
   Dephospho-CoA + H2O <=> Phosphopantetheine + AMP + 2 H+  (cytosol)
   Genes: roo:G5S37_30000

3. Pantetheine-Phosphate Adenylyltransferase, EC 2.7.7.3
   ATP + Phosphopantetheine => PPi + Dephospho-CoA  (cytosol)
   Genes: caer:CSV91_02305

4. Dephospho-Coa Kinase, EC 2.7.1.24
   ATP + Dephospho-CoA => ADP + CoA + H+  (cytosol)
   Genes: caer:CSV91_00765

5. ATP:pantothenate 4'-phosphotransferase, EC 2.7.1.33
   N-Pantothenoylcysteine + ATP <=> (R)-4'-Phosphopantothenoyl-L-cysteine + ADP + H+  (cytosol)
   Genes: cgo:Corgl_1730 or ols:Olsu_1504

6. N-[(R)-4'-Phosphopantothenoyl]-L-cysteine carboxy-lyase, EC 4.1.1.36
   (R)-4'-Phosphopantothenoyl-L-cysteine + H+ => CO2 + Phosphopantetheine  (cytosol)
   Genes: caer:CSV91_03070

7. 2,3-Dihydroxy-3-methylbutanoate hydro-lyase, EC 4.2.1.9
   2,3-Dihydroxy-isovalerate => H2O + 3-Methyl-2-oxobutanoate  (cytosol)
   Genes: byl:A4V09_20415

8. 3-CH3-2-OXOBUTANOATE-OH-CH3-XFER-RXN, EC 2.1.2.11
   H2O + 3-Methyl-2-oxobutanoate + 5-10-Methylenetetrahydrofolate <=> 2-Dehydropantoate + Tetrahydrofolate  (cytosol)
   Genes: shi:Shel_24940

9. CoA:apo-[acyl-carrier-protein] pantetheinephosphotransferase, EC 2.7.8.-, 2.7.8.7
   apo-ACP + CoA <=> ACP + Adenosine 3-5-bisphosphate  (cytosol)
   Genes: caer:CSV91_06880

10. ATP:pantothenate 4-phosphotransferase
   PAN [extracellular] + H2O [cytosol] + ATP [cytosol] => ADP [cytosol] + Phosphate [cytosol] + H+ [cytosol] + PAN [cytosol]

11. ATP:pantothenate 4'-phosphotransferase, EC 2.7.1.33
   PAN + ATP <=> 4-phosphopantothenate + ADP + H+  (cytosol)
   Genes: cgo:Corgl_1730 or ols:Olsu_1504

12. (R)-4'-Phosphopantothenate:L-Cysteine Ligase, EC 6.3.2.5
   4-phosphopantothenate + CTP + L-Cysteine => PPi + CMP + 2 H+ + (R)-4'-Phosphopantothenoyl-L-cysteine  (cytosol)
   Genes: caer:CSV91_03070

Genes: roo:G5S37_30000, caer:CSV91_02305, cgo:Corgl_1730, ols:Olsu_1504, caer:CSV91_00765, caer:CSV91_03070, byl:A4V09_20415, shi:Shel_24940, caer:CSV91_06880

Subsystem: Pantothenate and CoA biosynthesis